Drug metabolism - other enzymes - Candidatus Borrelia undatumii AG58
KEGG pathway buw00983
Organism: Candidatus Borrelia undatumii AG58
Projected from a reference pathway through KEGG orthologs, so not all of it need apply to this organism.
Only part of this genome's gene assignments is listed here.
Class: Metabolism > Xenobiotics biodegradation and metabolism

## Reactions
5-Fluorouridine => 5-Fluorouridine monophosphate. 5-Fluorouridine + ATP <=> 5-Fluorouridine monophosphate + ADP (R08232, EC 2.7.1.48). Catalysed by uridine kinase: udk (LKV13_00070).
